One subsystem of cokagem C.okamuranus carotenoid curated, a genome-scale metabolic model of Cladosiphon okamuranus: 4 reactions.

1. new_delta1-2_reduction
   31-norcycloartenone -> DELTA1-2,31-NORCYCLOARTENONE  (cytosol)

2. new_23_hydroxylation
   DELTA1-2,31-NORCYCLOARTENONE -> 23-HYDROXY-DELTA1-2,31-NORCYCLOARTENONE  (cytosol)

3. new_23_reduction
   23-HYDROXY-DELTA1-2,31-NORCYCLOARTENONE -> MOZUKULIN_A  (cytosol)

4. new_delta24_reduction
   MOZUKULIN_A -> MOZUKULIN_B  (cytosol)

Subsystem: Mozukulin biosynthesis